Pyrimidine metabolism in unclassified Ruminococcaceae (metagenomic species pangenome msp_0588)
Subsystem of Gut microbiome atlas model msp_0588, a genome-scale metabolic model of unclassified Ruminococcaceae (metagenomic species pangenome msp_0588). It holds 30 reactions.
The model file names no subsystems; reactions are grouped by the subsystem or pathway that their identifiers have in BiGG, VMH, KEGG or MetaCyc, so a group may be only a fragment of its pathway.

1. ATP:CMP phosphotransferase, EC 2.7.4.14
   ATP + CMP ⇌ ADP + CDP  (cytosol)

2. ATP:cytidine 5'-phosphotransferase, EC 2.7.1.48
   ATP + Cytidine → ADP + CMP  (cytosol)

3. GTP:cytidine 5'-phosphotransferase, EC 2.7.1.48
   GTP + Cytidine → GDP + CMP  (cytosol)

4. Carbon-dioxide:L-glutamine amido-ligase (ADP-forming,, EC 6.3.5.5
   H2O + 2 ATP + L-Glutamine + H2CO3 → 2 ADP + Phosphate + L-Glutamate + H+ + Carbamoylphosphate  (cytosol)

5. Carbamoyl-phosphate:L-aspartate carbamoyltransferase, EC 2.1.3.2
   L-Aspartate + Carbamoylphosphate → Phosphate + 2 H+ + N-Carbamoyl-L-aspartate  (cytosol)

6. ITP:cytidine 5'-phosphotransferase, EC 2.7.1.48
   ITP + Cytidine → CMP + IDP  (cytosol)

7. P1,P4-Bis(5'-nucleosyl)-tetraphosphate nucleotidohydrolase, EC 3.6.1.17
   H2O + UppppU → UTP + UMP  (cytosol)

8. UTP:cytidine 5'-phosphotransferase, EC 2.7.1.48
   UTP + Cytidine → UDP + CMP  (cytosol)

9. UTP:ammonia ligase(ADP-forming), EC 6.3.4.2
   ATP + NH3 + UTP ⇌ ADP + Phosphate + CTP + 2 H+  (cytosol)

10. UTP:ammonia ligase(ADP-forming), EC 6.3.4.2
   H2O + ATP + L-Glutamine + UTP → ADP + Phosphate + L-Glutamate + CTP + 2 H+  (cytosol)

11. UTP:uridine 5'-phosphotransferase, EC 2.7.1.48
   UTP + Uridine → UDP + UMP  (cytosol)

12. ATP:nucleoside-phosphate phosphotransferase, EC 2.7.4.4, 2.7.4.14, 2.7.4.22, 2.7.4.-
   ATP + UMP ⇌ ADP + UDP  (cytosol)

13. Ribonucleotide reductase: UTP, EC 1.17.4.2
   UTP + trdrd → H2O + dUTP + trdox  (cytosol)

14. dUTP nucleotidohydrolase, EC 3.6.1.19, 3.6.1.23
   H2O + dUTP → PPi + dUMP  (cytosol)

15. ATP:dTMP phosphotransferase, EC 2.7.4.4, 2.7.4.9
   ATP + dUMP ⇌ ADP + dUDP  (cytosol)

16. dUTP:uridine 5'-phosphotransferase, EC 2.7.1.48
   Uridine + dUTP → UMP + dUDP  (cytosol)

17. dUTP:cytidine 5'-phosphotransferase, EC 2.7.1.48
   dUTP + Cytidine → CMP + dUDP  (cytosol)

18. Orotidine-5'-phosphate:pyrophosphate phosphoribosyltransferase, EC 2.4.2.10
   PRPP + Orotate → PPi + Orotidylic acid  (cytosol)

19. Cytidine aminohydrolase, EC 3.5.4.5
   H2O + H+ + Cytidine → NH3 + Uridine  (cytosol)

20. ATP:uridine 5'-phosphotransferase, EC 2.7.1.48
   ATP + Uridine → ADP + UMP  (cytosol)

21. GTP:uridine 5'-phosphotransferase, EC 2.7.1.48
   GTP + Uridine → GDP + UMP  (cytosol)

22. ITP:uridine 5'-phosphotransferase, EC 2.7.1.48
   ITP + Uridine → IDP + UMP  (cytosol)

23. dGTP:uridine 5'-phosphotransferase, EC 2.7.1.48
   dGTP + Uridine → UMP + dGDP  (cytosol)

24. dGTP:cytidine 5'-phosphotransferase, EC 2.7.1.48
   dGTP + Cytidine → CMP + dGDP  (cytosol)

25. ATP:dTMP phosphotransferase, EC 2.7.4.12, 2.7.4.9
   ATP + dTMP ⇌ ADP + dTDP  (cytosol)

26. Deoxycytidine aminohydrolase, EC 3.5.4.14, 3.5.4.5
   H2O + H+ + Deoxycytidine → NH3 + Deoxyuridine  (cytosol)

27. ATP:deoxyuridine 5'-phosphotransferase, EC 2.7.1.21
   ATP + Deoxyuridine → ADP + dUMP  (cytosol)

28. deoxyuridine:orthophosphate 2-deoxy-D-ribosyltransferase, EC 2.4.2.1, 2.4.2.4, 2.4.2.23, 2.4.2.2
   Phosphate + H+ + Deoxyuridine ⇌ Uracil + deoxyribose-1-phosphate  (cytosol)

29. UMP:pyrophosphate phosphoribosyltransferase, EC 2.4.2.9
   Uracil + PRPP → PPi + UMP  (cytosol)

30. TRDR, EC 1.6.4.5, 1.8.1.9
   NADP + trdrd → NADPH + H+ + trdox  (cytosol)